Pathway: Butanoate metabolism - Acropora digitifera (stony coral)
KEGG pathway adf00650
Organism: Acropora digitifera (stony coral) (Eukaryotes > Animals > other Eumetazoa > Cnidarians)
Genes are placed on KEGG's reference pathway by orthology. The organism may not use every step.
Class: Metabolism > Carbohydrate metabolism

Ketone body biosynthesis, acetyl-CoA => acetoacetate/3-hydroxybutyrate/acetone (module M00088, partly present)
(1) Acetyl-CoA <=> Acetoacetyl-CoA. 2 Acetyl-CoA <=> CoA + Acetoacetyl-CoA (R00238, EC 2.3.1.9). Catalysed by acetyl-CoA C-acetyltransferase: 107343005, 107355575.
(2) Acetoacetyl-CoA + Acetyl-CoA => (S)-3-Hydroxy-3-methylglutaryl-CoA. (S)-3-Hydroxy-3-methylglutaryl-CoA + CoA <=> Acetyl-CoA + H2O + Acetoacetyl-CoA (R01978, EC 2.3.3.10). Catalysed by hydroxymethylglutaryl-CoA synthase: 107327527.
(3) (S)-3-Hydroxy-3-methylglutaryl-CoA => Acetoacetate + Acetyl-CoA. (S)-3-Hydroxy-3-methylglutaryl-CoA <=> Acetyl-CoA + Acetoacetate (R01360, EC 4.1.3.4). Catalysed by hydroxymethylglutaryl-CoA lyase: 107331521, 107352609.
(4) Acetoacetate <=> (R)-3-Hydroxybutanoate. Reaction R01361. No gene is listed for this step.
(5) From the product of step 3: Acetoacetate => Acetone. Reaction R01366. No gene is listed for this step.

GABA (gamma-Aminobutyrate) shunt (module M00027, partly present)
(1) L-Glutamate => 4-Aminobutanoate. Reaction R00261. No gene is listed for this step.
(2) 4-Aminobutanoate <=> Succinate semialdehyde. 4-Aminobutanoate + 2-Oxoglutarate <=> Succinate semialdehyde + L-Glutamate (R01648, EC 2.6.1.19). Catalysed by 4-aminobutyrate aminotransferase / (S)-3-amino-2-methylpropionate transaminase: 107331838.
(3) Succinate semialdehyde => Succinate. Succinate semialdehyde + NAD+ + H2O <=> Succinate + NADH + H+ (R00713, EC 1.2.1.24). Catalysed by succinate-semialdehyde dehydrogenase: 107331082.

Further reactions
Acetoacetate <=> Acetoacetyl-CoA. Succinyl-CoA + Acetoacetate <=> Succinate + Acetoacetyl-CoA (R00410, EC 2.8.3.5). Catalysed by 3-oxoacid CoA-transferase: 107335238.
Acetoacetate => Acetoacetyl-CoA. ATP + Acetoacetate + CoA <=> AMP + Diphosphate + Acetoacetyl-CoA (R01357, EC 6.2.1.16). Catalysed by acetoacetyl-CoA synthetase: 107334470.
Butanoyl-CoA => Crotonoyl-CoA. Butanoyl-CoA + FAD <=> FADH2 + Crotonoyl-CoA (R01175, EC 1.3.8.1). Catalysed by butyryl-CoA dehydrogenase: 107340803.
Butanoic acid => Butanoyl-CoA. ATP + Butanoic acid + CoA <=> AMP + Diphosphate + Butanoyl-CoA (R01176, EC 6.2.1.2). Catalysed by medium-chain acyl-CoA synthetase: 107343715, 107354529.
Crotonoyl-CoA <=> (S)-3-Hydroxybutanoyl-CoA. (S)-3-Hydroxybutanoyl-CoA <=> Crotonoyl-CoA + H2O (R03026, EC 4.2.1.17). Catalysed by enoyl-CoA hydratase: 107354050, 107354051; enoyl-CoA hydratase / long-chain 3-hydroxyacyl-CoA dehydrogenase: 107334024.
(S)-3-Hydroxybutanoyl-CoA <=> Acetoacetyl-CoA. (S)-3-Hydroxybutanoyl-CoA + NAD+ <=> Acetoacetyl-CoA + NADH + H+ (R01975, EC 1.1.1.35). Catalysed by 3-hydroxyacyl-CoA dehydrogenase: 107338199.
2-Oxoglutarate => 2-Hydroxyglutarate. 2-Hydroxyglutarate + FAD <=> 2-Oxoglutarate + FADH2 (R03534, EC 1.1.99.2). Catalysed by 2-hydroxyglutarate dehydrogenase: 107331220.
